Organism: Aspergillus alliaceus. Proteins placed by automatic annotation (unreviewed entries).

Sub-pathway: 5-amino-1-(5-phospho-D-ribosyl)imidazole from N(2)-formyl-N(1)-(5-phospho-D-ribosyl)glycinamide
Step 1 of 2: phosphoribosylformylglycinamidine synthase (EC 6.3.5.3). Genes: ETB97_001809 (A0A5N6FZX5)
  N(2)-formyl-N(1)-(5-phospho-beta-D-ribosyl)glycinamide + L-glutamine + ATP + H2O = 2-formamido-N(1)-(5-O-phospho-beta-D-ribosyl)acetamidine + L-glutamate + ADP + phosphate + H(+) [RHEA:17129]
Step 2 of 2: phosphoribosylformylglycinamidine cyclo-ligase (EC 6.3.3.1); phosphoribosylamine--glycine ligase (EC 6.3.4.13). Genes: ETB97_003458 (A0A8H6E4D6)
  2-formamido-N(1)-(5-O-phospho-beta-D-ribosyl)acetamidine + ATP = 5-amino-1-(5-phospho-beta-D-ribosyl)imidazole + ADP + phosphate + H(+) [RHEA:23032]
  5-phospho-beta-D-ribosylamine + glycine + ATP = N(1)-(5-phospho-beta-D-ribosyl)glycinamide + ADP + phosphate + H(+) [RHEA:17453]

Sub-pathway: 5-amino-1-(5-phospho-D-ribosyl)imidazole-4-carboxylate from 5-amino-1-(5-phospho-D-ribosyl)imidazole (carboxylase route)
Step 1 of 1: phosphoribosylaminoimidazole carboxylase (EC 4.1.1.21). Genes: ADE2 (ETB97_011556, A0A8H6E7P8)
  5-amino-1-(5-phospho-D-ribosyl)imidazole-4-carboxylate + H(+) = 5-amino-1-(5-phospho-beta-D-ribosyl)imidazole + CO2 [RHEA:10792]

Sub-pathway: 5-amino-1-(5-phospho-D-ribosyl)imidazole-4-carboxamide from 5-amino-1-(5-phospho-D-ribosyl)imidazole-4-carboxylate
Step 2 of 2: adenylosuccinate lyase (EC 4.3.2.2). Genes: ADE13 (ETB97_002342, A0A8H6A3B5)
  (2S)-2-[5-amino-1-(5-phospho-beta-D-ribosyl)imidazole-4-carboxamido]succinate = 5-amino-1-(5-phospho-beta-D-ribosyl)imidazole-4-carboxamide + fumarate [RHEA:23920]
  N(6)-(1,2-dicarboxyethyl)-AMP = fumarate + AMP [RHEA:16853]

Sub-pathway: IMP from 5-formamido-1-(5-phospho-D-ribosyl)imidazole-4-carboxamide
Step 1 of 1: IMP cyclohydrolase (EC 3.5.4.10); phosphoribosylaminoimidazolecarboxamide formyltransferase (EC 2.1.2.3). Genes: ETB97_008080 (A0A5N6GEZ3)
  IMP + H2O = 5-formamido-1-(5-phospho-D-ribosyl)imidazole-4-carboxamide [RHEA:18445]
  (6R)-10-formyltetrahydrofolate + 5-amino-1-(5-phospho-beta-D-ribosyl)imidazole-4-carboxamide = 5-formamido-1-(5-phospho-D-ribosyl)imidazole-4-carboxamide + (6S)-5,6,7,8-tetrahydrofolate [RHEA:22192]

Sub-pathway: N(1)-(5-phospho-D-ribosyl)glycinamide from 5-phospho-alpha-D-ribose 1-diphosphate
Step 1 of 2: amidophosphoribosyltransferase (EC 2.4.2.14). Genes: ADE4 (ETB97_008013, A0A8H5ZVS5)
  5-phospho-beta-D-ribosylamine + L-glutamate + diphosphate = 5-phospho-alpha-D-ribose 1-diphosphate + L-glutamine + H2O [RHEA:14905]

Not placed at a step:
Other members. Genes: ADE1 (ETB97_008163, A0A8H5ZVF9)

Pathway: IMP biosynthesis via de novo pathway (purine metabolism) in Aspergillus alliaceus.
